Peptidoglycan recycling in Thermotomaculum hydrothermale

Class: Cell wall biogenesis. Proteins placed by automatic annotation (unreviewed entries).

Member: anhydro-N-acetylmuramic acid kinase (EC 2.7.1.170). Genes: anmK (TTHT_0651, A0A7R6PNA4)
  1,6-anhydro-N-acetyl-beta-muramate + ATP + H2O = N-acetyl-D-muramate 6-phosphate + ADP + H(+) [RHEA:24952]
